Organism: Lysobacter daejeonensis GH1-9. Proteins placed by automatic annotation (unreviewed entries).

Sub-pathway: 2-hydroxy-3-oxobutyl phosphate from D-ribulose 5-phosphate
Step 1 of 1: 3,4-dihydroxy-2-butanone-4-phosphate synthase (EC 4.1.99.12). Genes: ribB (N800_03465, A0A0A0ETH9)
  D-ribulose 5-phosphate = (2S)-2-hydroxy-3-oxobutyl phosphate + formate + H(+) [RHEA:18457]

Sub-pathway: 5-amino-6-(D-ribitylamino)uracil from GTP
Step 2 of 4: diaminohydroxyphosphoribosylaminopyrimidine deaminase (EC 3.5.4.26); 5-amino-6-(5-phosphoribosylamino)uracil reductase (EC 1.1.1.193). Genes: N800_03450 (A0A0A0EXE2)
  2,5-diamino-6-hydroxy-4-(5-phosphoribosylamino)-pyrimidine + H2O + H(+) = 5-amino-6-(5-phospho-D-ribosylamino)uracil + NH4(+) [RHEA:21868]
  5-amino-6-(5-phospho-D-ribitylamino)uracil + NADP(+) = 5-amino-6-(5-phospho-D-ribosylamino)uracil + NADPH + H(+) [RHEA:17845]

Sub-pathway: riboflavin from 2-hydroxy-3-oxobutyl phosphate and 5-amino-6-(D-ribitylamino)uracil
Step 1 of 2: 6,7-dimethyl-8-ribityllumazine synthase (EC 2.5.1.78). Genes: ribH (N800_03470, A0A0A0EUD1)
  (2S)-2-hydroxy-3-oxobutyl phosphate + 5-amino-6-(D-ribitylamino)uracil = 6,7-dimethyl-8-(1-D-ribityl)lumazine + phosphate + 2 H2O + H(+) [RHEA:26152]

Pathway: riboflavin biosynthesis (cofactor biosynthesis) in Lysobacter daejeonensis GH1-9.
